# Protein translocation > endoplasmic reticulum > GET post-translational insertion system

Organism: Gossypium hirsutum
Source: MapMan bin assignment (PLAZA 5.0)

Protein translocation > endoplasmic reticulum > GET post-translational insertion system > component GET3 (6):
Gohir.A07G144700 Gohir.A08G128900 Gohir.A12G103200 Gohir.D07G150600 Gohir.D08G150100 Gohir.D12G106600

Protein translocation > endoplasmic reticulum > GET post-translational insertion system > component GET1 (2):
- Gohir.A06G172006
- Gohir.D06G180900

Protein translocation > endoplasmic reticulum > GET post-translational insertion system > GET4-GET5 scaffold subcomplex (11):
- Gohir.A05G234800
- Gohir.A05G344400
- Gohir.A06G044066
- Gohir.A06G044132
- Gohir.A13G021600
- Gohir.D04G082900
- Gohir.D05G237100
- Gohir.D05G316201
- Gohir.D06G045000
- Gohir.D06G045101
- Gohir.D13G022200

Identifier: 23.3.2
Parent bin: Protein translocation > endoplasmic reticulum
Child terms with annotated genes: Protein translocation > endoplasmic reticulum > GET post-translational insertion system > component GET3 (6); Protein translocation > endoplasmic reticulum > GET post-translational insertion system > component GET1 (2); Protein translocation > endoplasmic reticulum > GET post-translational insertion system > GET4-GET5 scaffold subcomplex (11)
